UDP-N-acetyl-alpha-D-glucosamine biosynthesis in Lactobacillus pasteurii DSM 23907 = CRBIP 24.76

Class: Nucleotide-sugar biosynthesis. Proteins placed by automatic annotation (unreviewed entries).

Sub-pathway: UDP-N-acetyl-alpha-D-glucosamine from N-acetyl-alpha-D-glucosamine 1-phosphate
Step 1 of 1: UDP-N-acetylglucosamine diphosphorylase (EC 2.7.7.23); glucosamine-1-phosphate N-acetyltransferase (EC 2.3.1.157). Genes: glmU (BN53_03270, I7LAZ5)
  N-acetyl-alpha-D-glucosamine 1-phosphate + UTP + H(+) = UDP-N-acetyl-alpha-D-glucosamine + diphosphate [RHEA:13509]
  alpha-D-glucosamine 1-phosphate + acetyl-CoA = N-acetyl-alpha-D-glucosamine 1-phosphate + CoA + H(+) [RHEA:13725]
